Dimethylallyl diphosphate biosynthesis in Mohoua ochrocephala

Class: Isoprenoid biosynthesis. Proteins placed by automatic annotation (unreviewed entries).

Sub-pathway: dimethylallyl diphosphate from isopentenyl diphosphate
Step 1 of 1: isopentenyl-diphosphate Delta-isomerase (EC 5.3.3.2). Genes: Idi1 (MOHOCH_R13402, A0A7K7Y151)
  isopentenyl diphosphate = dimethylallyl diphosphate [RHEA:23284]
